Cell cycle organisation > mitosis and meiosis > chromatin condensation > condensin II complex > component CAP-H2
Brachypodium distachyon, MapMan bin assignment (PLAZA 5.0)

Identifier: 13.3.1.3.3
Parent bin: Cell cycle organisation > mitosis and meiosis > chromatin condensation > condensin II complex

Genes assigned to this bin (1):
- LOC100834147 (condensin-2 complex subunit H2)
